Organism: Mycobacterium liflandii 128FXT. Proteins placed by automatic annotation (unreviewed entries).

Sub-pathway: (S)-tetrahydrodipicolinate from L-aspartate
Step 1 of 4: aspartate kinase (EC 2.7.2.4). Genes: ask (MULP_05501, L7VEF0)
  L-aspartate + ATP = 4-phospho-L-aspartate + ADP [RHEA:23776]
Step 2 of 4: aspartate-semialdehyde dehydrogenase (EC 1.2.1.11). Genes: asd (MULP_05500, L7VHQ8)
  L-aspartate 4-semialdehyde + phosphate + NADP(+) = 4-phospho-L-aspartate + NADPH + H(+) [RHEA:24284]
Step 3 of 4: 4-hydroxy-tetrahydrodipicolinate synthase (EC 4.3.3.7). Genes: dapA (MULP_02128, L7V2J7)
  L-aspartate 4-semialdehyde + pyruvate = (2S,4S)-4-hydroxy-2,3,4,5-tetrahydrodipicolinate + H2O + H(+) [RHEA:34171]
Step 4 of 4: 4-hydroxy-tetrahydrodipicolinate reductase (EC 1.17.1.8). Genes: dapB (MULP_02109, L7V9C7)
  (S)-2,3,4,5-tetrahydrodipicolinate + NADP(+) + H2O = (2S,4S)-4-hydroxy-2,3,4,5-tetrahydrodipicolinate + NADPH + H(+) [RHEA:35331]
  (S)-2,3,4,5-tetrahydrodipicolinate + NAD(+) + H2O = (2S,4S)-4-hydroxy-2,3,4,5-tetrahydrodipicolinate + NADH + H(+) [RHEA:35323]

Sub-pathway: LL-2,6-diaminopimelate from (S)-tetrahydrodipicolinate (succinylase route)
Step 1 of 3: 2,3,4,5-tetrahydropyridine-2,6-dicarboxylate N-succinyltransferase (EC 2.3.1.117). Genes: dapD (MULP_04409, L7VCR0)
  (S)-2,3,4,5-tetrahydrodipicolinate + succinyl-CoA + H2O = (S)-2-succinylamino-6-oxoheptanedioate + CoA [RHEA:17325]

Sub-pathway: DL-2,6-diaminopimelate from LL-2,6-diaminopimelate
Step 1 of 1: diaminopimelate epimerase (EC 5.1.1.7). Genes: dapF (MULP_02154, L7V2L9)
  (2S,6S)-2,6-diaminopimelate = meso-2,6-diaminopimelate [RHEA:15393]

Sub-pathway: L-lysine from DL-2,6-diaminopimelate
Step 1 of 1: diaminopimelate decarboxylase (EC 4.1.1.20). Genes: lysA (MULP_04269, L7VEM1)
  meso-2,6-diaminopimelate + H(+) = L-lysine + CO2 [RHEA:15101]

Pathway: L-lysine biosynthesis via DAP pathway (amino-acid biosynthesis) in Mycobacterium liflandii 128FXT.
